Phenylalanine, tyrosine and tryptophan biosynthesis in unclassified Ruminococcaceae (metagenomic species pangenome msp_1279)
Subsystem of Gut microbiome atlas model msp_1279, a genome-scale metabolic model of unclassified Ruminococcaceae (metagenomic species pangenome msp_1279). It holds 17 reactions.
The model file names no subsystems; reactions are grouped by the subsystem or pathway that their identifiers have in BiGG, VMH, KEGG or MetaCyc, so a group may be only a fragment of its pathway.

1. L-Serine hydro-lyase (adding indoleglycerol-phosphate), EC 4.2.1.20
   L-Serine + indol -> H2O + L-Tryptophan  (cytosol)

2. L-Arogenate hydro-lyase (decarboxylating), EC 4.2.1.51, 4.2.1.91
   H+ + Pretyrosine -> H2O + CO2 + L-Phenylalanine  (cytosol)

3. Phosphoenolpyruvate:D-erythrose-4-phosphate, EC 2.5.1.54, 4.1.2.15
   H2O + Phosphoenolpyruvate + D-Erythrose4-phosphate -> Phosphate + H+ + DAHP  (cytosol)

4. 2-Dehydro-3-deoxy-D-arabino-heptonate 7-phosphate phosphate-lyase, EC 4.2.3.4, 4.6.1.3
   DAHP -> Phosphate + H+ + 5-Dehydroquinate  (cytosol)

5. 3-Dehydroquinate hydro-lyase, EC 4.2.1.10
   5-Dehydroquinate -> H2O + 3-Dehydroshikimate  (cytosol)

6. Shikimate:NADP+ 5-oxidoreductase, EC 1.1.1.25, 1.1.1.282
   NADP + Shikimate <-> NADPH + H+ + 3-Dehydroshikimate  (cytosol)

7. (1S,2R)-1-C-(indol-3-yl)glycerol 3-phosphate, EC 4.1.2.8, 4.2.1.20
   Glyceraldehyde3-phosphate + indol -> Indoleglycerol phosphate  (cytosol)

8. ATP:shikimate 3-phosphotransferase, EC 2.7.1.71
   ATP + Shikimate -> ADP + 3-phosphoshikimate  (cytosol)

9. Phosphoenolpyruvate:3-phosphoshikimate, EC 2.5.1.19
   Phosphoenolpyruvate + 3-phosphoshikimate <-> Phosphate + H+ + 5-O--1-Carboxyvinyl-3-phosphoshikimate  (cytosol)

10. 5-O-(1-Carboxyvinyl)-3-phosphoshikimate phosphate-lyase, EC 4.2.3.5
   5-O--1-Carboxyvinyl-3-phosphoshikimate -> Phosphate + H+ + Chorismate  (cytosol)

11. Chorismate pyruvate-lyase (amino-accepting), EC 4.1.3.27
   NH3 + Chorismate -> H2O + Pyruvate + H+ + Anthranilate  (cytosol)

12. N-(5-Phospho-D-ribosyl)anthranilate:pyrophosphate, EC 2.4.2.18
   Anthranilate + PRPP -> PPi + N-5-phosphoribosyl-anthranilate  (cytosol)

13. Chorismate pyruvate-lyase (amino-accepting), EC 4.1.3.27
   L-Glutamine + Chorismate -> Pyruvate + L-Glutamate + H+ + Anthranilate  (cytosol)

14. Chorismate pyruvatemutase, EC 5.4.99.5
   Chorismate -> Prephenate  (cytosol)

15. Prephenate hydro-lyase (decarboxylating), EC 4.2.1.51, 4.2.1.91
   H+ + Prephenate -> H2O + CO2 + Phenylpyruvate  (cytosol)

16. Prephenate:NAD+ oxidoreductase(decarboxylating), EC 1.3.1.12, 1.3.1.43, 1.3.1.52
   NAD + Prephenate -> NADH + CO2 + p-hydroxyphenylpyruvate  (cytosol)

17. 1-(2-Carboxyphenylamino)-1-deoxy-D-ribulose-5-phosphate, EC 4.1.1.48
   H+ + 1-(2-carboxyphenylamino)-1-deoxyribulose 5-phosphate -> H2O + CO2 + Indoleglycerol phosphate  (cytosol)